Organism: Amphiprion percula. Proteins placed by automatic annotation (unreviewed entries).

Sub-pathway: phosphatidylcholine from phosphocholine
Step 1 of 2: choline-phosphate cytidylyltransferase (EC 2.7.7.15). Genes: ENSAPEG00000016980.1 (A0A3P8TGR5), ENSAPEG00000023039.1 (A0A3P8U1N5), ENSAPEG00000024445.1 (A0A3P8UFP0)
  phosphocholine + CTP + H(+) = CDP-choline + diphosphate [RHEA:18997]

Not placed at a step:
Member: phosphatidylethanolamine N-methyltransferase (EC 2.1.1.17); phosphatidyl-N-methylethanolamine N-methyltransferase (EC 2.1.1.71). Genes: PEMT (A0A3P8TS24)
  a 1,2-diacyl-sn-glycero-3-phosphoethanolamine + S-adenosyl-L-methionine = a 1,2-diacyl-sn-glycero-3-phospho-N-methylethanolamine + S-adenosyl-L-homocysteine + H(+) [RHEA:11164]
  a 1,2-diacyl-sn-glycero-3-phospho-N-methylethanolamine + S-adenosyl-L-methionine = a 1,2-diacyl-sn-glycero-3-phospho-N,N-dimethylethanolamine + S-adenosyl-L-homocysteine + H(+) [RHEA:32735]
  a 1,2-diacyl-sn-glycero-3-phospho-N,N-dimethylethanolamine + S-adenosyl-L-methionine = a 1,2-diacyl-sn-glycero-3-phosphocholine + S-adenosyl-L-homocysteine + H(+) [RHEA:32739]
  1-hexadecanoyl-2-(4Z,7Z,10Z,13Z,16Z,19Z-docosahexaenoyl)-sn-glycero-3-phospho-N,N-dimethylethanolamine + S-adenosyl-L-methionine = 1-hexadecanoyl-2-(4Z,7Z,10Z,13Z,16Z,19Z-docosahexaenoyl)-sn-glycero-3-phosphocholine + S-adenosyl-L-homocysteine + H(+) [RHEA:70771]
  1,2-di-(9Z,12Z,15Z-octadecatrienoyl)-sn-glycero-3-phosphoethanolamine + S-adenosyl-L-methionine = 1,2-di-(9Z,12Z,15Z-octadecatrienoyl)-sn-glycero-3-phospho-N-methylethanolamine + S-adenosyl-L-homocysteine + H(+) [RHEA:70751]
  1,2-di-(9Z,12Z,15Z-octadecatrienoyl)-sn-glycero-3-phospho-N,N-dimethylethanolamine + S-adenosyl-L-methionine = 1,2-di-(9Z,12Z,15Z-octadecatrienoyl)-sn-glycero-3-phosphocholine + S-adenosyl-L-homocysteine + H(+) [RHEA:70759]
  1,2-di-(9Z-octadecenoyl)-sn-glycero-3-phospho-N-methylethanolamine + S-adenosyl-L-methionine = 1,2-di-(9Z-octadecenoyl)-sn-glycero-3-phospho-N,N-dimethylethanolamine + S-adenosyl-L-homocysteine + H(+) [RHEA:46112]
  1,2-di-(9Z,12Z-octadecadienoyl)-sn-glycero-3-phospho-N,N-dimethylethanolamine + S-adenosyl-L-methionine = 1,2-di-(9Z,12Z-octadecadienoyl)-sn-glycero-3-phosphocholine + S-adenosyl-L-homocysteine + H(+) [RHEA:70747]
  1,2-di-(9Z-octadecenoyl)-sn-glycero-3-phosphoethanolamine + S-adenosyl-L-methionine = 1,2-di-(9Z-octadecenoyl)-sn-glycero-3-phospho-N-methylethanolamine + S-adenosyl-L-homocysteine + H(+) [RHEA:70619]
  1-hexadecanoyl-2-(4Z,7Z,10Z,13Z,16Z,19Z-docosahexaenoyl)-sn-glycero-3-phospho-N-methylethanolamine + S-adenosyl-L-methionine = 1-hexadecanoyl-2-(4Z,7Z,10Z,13Z,16Z,19Z-docosahexaenoyl)-sn-glycero-3-phospho-N,N-dimethylethanolamine + S-adenosyl-L-homocysteine + H(+) [RHEA:70767]
  1,2-di-(9Z-octadecenoyl)-sn-glycero-3-phospho-N,N-dimethylethanolamine + S-adenosyl-L-methionine = 1,2-di-(9Z-octadecenoyl)-sn-glycero-3-phosphocholine + S-adenosyl-L-homocysteine + H(+) [RHEA:70623]
  1,2-di-(9Z,12Z,15Z-octadecatrienoyl)-sn-glycero-3-phospho-N-methylethanolamine + S-adenosyl-L-methionine = 1,2-di-(9Z,12Z,15Z-octadecatrienoyl)-sn-glycero-3-phospho-N,N-dimethylethanolamine + S-adenosyl-L-homocysteine + H(+) [RHEA:70755]
  1,2-di-(9Z,12Z-octadecadienoyl)-sn-glycero-3-phospho-N-methylethanolamine + S-adenosyl-L-methionine = 1,2-di-(9Z,12Z-octadecadienoyl)-sn-glycero-3-phospho-N,N-dimethylethanolamine + S-adenosyl-L-homocysteine + H(+) [RHEA:70743]
  1,2-di-(9Z,12Z-octadecadienoyl)-sn-glycero-3-phosphoethanolamine + S-adenosyl-L-methionine = 1,2-di-(9Z,12Z-octadecadienoyl)-sn-glycero-3-phospho-N-methylethanolamine + S-adenosyl-L-homocysteine + H(+) [RHEA:70739]
  1-hexadecanoyl-2-(4Z,7Z,10Z,13Z,16Z,19Z-docosahexaenoyl)-sn-glycero-3-phosphoethanolamine + S-adenosyl-L-methionine = 1-hexadecanoyl-2-(4Z,7Z,10Z,13Z,16Z,19Z-docosahexaenoyl)-sn-glycero-3-phospho-N-methylethanolamine + S-adenosyl-L-homocysteine + H(+) [RHEA:70763]

Pathway: phosphatidylcholine biosynthesis (phospholipid metabolism) in Amphiprion percula.
